Threonine biosynthesis in Natronoglycomyces albus DSM 106290

Genome GCF_016925535.1 (Actinomycetota); 3 of 3 orthologous groups present.

- ThrB, Homoserine kinase (COG0083; EC 2.7.1.39): JQS30_RS04370 (WP_213172166.1, 294 aa)
- SrkA, Homoserine kinase (COG2334; EC 2.7.1.39): JQS30_RS03740 (WP_213172057.1, 307 aa), JQS30_RS07135 (WP_213172672.1, 338 aa), JQS30_RS12705 (WP_213170620.1, 278 aa)
- ThrC, Threonine synthase (COG0498; EC 4.2.3.1): JQS30_RS01310 (WP_213171606.1, 433 aa), JQS30_RS04360 (WP_246498047.1, 358 aa)
